MapMan bin: External stimuli response > light > red/far red light > transcriptional regulator (FRS)
Species: Capsicum annuum
Database: MapMan bin assignment (PLAZA 5.0)
Identifier: 26.1.1.6
Parent bin: External stimuli response > light > red/far red light

Genes assigned to this bin (2):
- CAN.G182.23
- CAN.G543.2
